A KEGG organism pathway
Organism: Antarcticibacterium arcticum (Prokaryotes > Bacteria > Bacteroidota > Antarcticibacterium)
Genes are placed on KEGG's reference pathway by orthology. The organism may not use every step.

Reactions:
trans-Cinnamate => cis-3-(3-Carboxyethenyl)-3,5-cyclohexadiene-1,2-diol. trans-Cinnamate + Oxygen + NADH + H+ <=> cis-3-(3-Carboxyethenyl)-3,5-cyclohexadiene-1,2-diol + NAD+ (R06783, EC 1.14.12.19). Catalysed by 3-phenylpropionate/trans-cinnamate dioxygenase ferredoxin reductase component: FK178_11035.
Phenylacetic acid => Phenylacetyl-CoA. ATP + Phenylacetic acid + CoA <=> AMP + Diphosphate + Phenylacetyl-CoA (R02539, EC 6.2.1.30). Catalysed by phenylacetate-CoA ligase: FK178_04320.
Phenylacetyl-CoA => 2-(1,2-Epoxy-1,2-dihydrophenyl)acetyl-CoA. Phenylacetyl-CoA + Oxygen + NADPH + H+ <=> 2-(1,2-Epoxy-1,2-dihydrophenyl)acetyl-CoA + H2O + NADP+ (R09838, EC 1.14.13.149). Catalysed by ring-1,2-phenylacetyl-CoA epoxidase subunit PaaE: FK178_12515.
(3S)-3-Hydroxyadipyl-CoA => 3-Oxoadipyl-CoA. (3S)-3-Hydroxyadipyl-CoA + NAD+ <=> 3-Oxoadipyl-CoA + NADH + H+ (R06941, EC 1.1.1.157). Catalysed by 3-hydroxybutyryl-CoA dehydrogenase: FK178_01100.
Phenylpropanoate => cis-3-(Carboxy-ethyl)-3,5-cyclo-hexadiene-1,2-diol. Phenylpropanoate + Oxygen + NADH + H+ <=> cis-3-(Carboxy-ethyl)-3,5-cyclo-hexadiene-1,2-diol + NAD+ (R06782, EC 1.14.12.19). Catalysed by 3-phenylpropionate/trans-cinnamate dioxygenase ferredoxin reductase component: FK178_11035.
Phenylpyruvate <=> L-Phenylalanine. L-Phenylalanine + 2-Oxoglutarate <=> Phenylpyruvate + L-Glutamate (R00694, EC 2.6.1.1, 2.6.1.9). Catalysed by aspartate aminotransferase: FK178_00100, FK178_00420; histidinol-phosphate aminotransferase: hisC (FK178_03710).
Phenylpyruvate => 2-Hydroxyphenylacetate. Phenylpyruvate + Oxygen <=> 2-Hydroxyphenylacetate + CO2 (R01372, EC 1.13.11.27). Catalysed by 4-hydroxyphenylpyruvate dioxygenase: hppD (FK178_12940).
D-Phenylalanine <=> Phenylpyruvate. D-Phenylalanine + 2-Oxoglutarate <=> Phenylpyruvate + D-Glutamate (R01582, EC 2.6.1.21). Catalysed by D-alanine transaminase: FK178_07700.
2-Phenylacetamide => Phenylacetic acid. 2-Phenylacetamide + H2O <=> Phenylacetic acid + Ammonia (R02540, EC 3.5.1.4). Catalysed by amidase: FK178_07710.
L-Phenylalanine => L-Tyrosine. Tetrahydrobiopterin + L-Phenylalanine + Oxygen <=> Dihydrobiopterin + L-Tyrosine + H2O (R01795, EC 1.14.16.1). Catalysed by phenylalanine-4-hydroxylase: FK178_07455.

Name of this pathway: Phenylalanine metabolism - Antarcticibacterium arcticum
KEGG pathway anp00360
Class: Metabolism > Amino acid metabolism
